1-deoxy-D-xylulose 5-phosphate biosynthesis in Bacteroides nordii CL02T12C05

Class: Metabolic intermediate biosynthesis. Proteins placed by automatic annotation (unreviewed entries).

Sub-pathway: 1-deoxy-D-xylulose 5-phosphate from D-glyceraldehyde 3-phosphate and pyruvate
Step 1 of 1: 1-deoxy-D-xylulose-5-phosphate synthase (EC 2.2.1.7). Genes: dxs (HMPREF1068_01159, I8XNF3)
  D-glyceraldehyde 3-phosphate + pyruvate + H(+) = 1-deoxy-D-xylulose 5-phosphate + CO2 [RHEA:12605]
